Enzyme classification > EC_1 oxidoreductases > EC_1.3 oxidoreductase acting on CH-CH group of donor
Lotus japonicus, MapMan bin assignment (MapMan store resource 543)

Identifier: 50.1.3
Parent bin: Enzyme classification > EC_1 oxidoreductases

Genes assigned to this bin (27):
- lotjagi3g1v0056100
- lotjagi6g1v0337800
- lotjagi2g1v0129700
- lotjagi2g1v0129600
- lotjagi3g1v0074800
- lotjagi3g1v0151300
- lotjagi5g1v0215000
- lotjagi1g1v0250300
- lotjagi1g1v0641500
- lotjagi3g1v0074600
- lotjagi1g1v0420100
- lotjagi1g1v0566900
- lotjagi3g1v0509300_lc
- lotjagi3g1v0075500
- lotjagi1g1v0347300_lc
- lotjagi3g1v0188100
- lotjagi3g1v0509100
- lotjagi3g1v0075600
- lotjagi6g1v0158500
- lotjagi4g1v0072900
- lotjagi3g1v0509200
- lotjagi5g1v0211900
- lotjagi1g1v0303900
- lotjagi3g1v0056300
- lotjagi2g1v0453400
- lotjagi2g1v0453000
- lotjagi3g1v0188000
